# Protein biosynthesis > aminoacyl-tRNA synthetase activities > glutamyl-tRNA-dependent amidotransferase complex > component GatC

Organism: Solanum tuberosum
Source: MapMan bin assignment (PLAZA 5.0)

Genes assigned to this bin (1):
- LOC102589548 (glutamyl-tRNA(Gln) amidotransferase subunit C, chloroplastic/mitochondrial)

Identifier: 17.2.8.3
Parent bin: Protein biosynthesis > aminoacyl-tRNA synthetase activities > glutamyl-tRNA-dependent amidotransferase complex
